Pathway: Chloroalkane and chloroalkene degradation - Shewanella oncorhynchi
KEGG pathway sog00625
Organism: Shewanella oncorhynchi (Prokaryotes > Bacteria > other Gammaproteobacteria > Shewanella)
Projected from a reference pathway through KEGG orthologs, so not all of it need apply to this organism.
Class: Metabolism > Xenobiotics biodegradation and metabolism

## Reactions
- trans-3-Chloro-2-propene-1-ol => trans-3-Chloroallyl aldehyde. trans-3-Chloro-2-propene-1-ol + NAD+ <=> trans-3-Chloroallyl aldehyde + NADH + H+ (R05233, EC 1.1.1.1). Catalysed by S-(hydroxymethyl)glutathione dehydrogenase / alcohol dehydrogenase: RA178_10780; acetaldehyde dehydrogenase / alcohol dehydrogenase: adhE (RA178_12585); alcohol dehydrogenase: yiaY (RA178_15815).
- cis-3-Chloro-2-propene-1-ol => cis-3-Chloroallyl aldehyde. cis-3-Chloro-2-propene-1-ol + NAD+ <=> cis-3-Chloroallyl aldehyde + NADH + H+ (R05234, EC 1.1.1.1). Catalysed by S-(hydroxymethyl)glutathione dehydrogenase / alcohol dehydrogenase: RA178_10780; acetaldehyde dehydrogenase / alcohol dehydrogenase: adhE; alcohol dehydrogenase: yiaY.
